Pathway: Pentose phosphate pathway - Chondrinema litorale
KEGG pathway clit00030
Organism: Chondrinema litorale (Prokaryotes > Bacteria > Bacteroidota > Chondrinema)
Genes are placed on KEGG's reference pathway by orthology. The organism may not use every step.
Class: Metabolism > Carbohydrate metabolism

## Pentose phosphate pathway (Pentose phosphate cycle) (module M00004, complete in this genome)
1) beta-D-Glucose 6-phosphate => D-Glucono-1,5-lactone 6-phosphate. beta-D-Glucose 6-phosphate + NADP+ <=> D-Glucono-1,5-lactone 6-phosphate + NADPH + H+ (R02736, EC 1.1.1.363, 1.1.1.49). Catalysed by glucose-6-phosphate 1-dehydrogenase: zwf (OQ292_09365). Alternatively: beta-D-Glucose 6-phosphate + NAD+ <=> D-Glucono-1,5-lactone 6-phosphate + NADH + H+ (R10907, EC 1.1.1.363). Catalysed by glucose-6-phosphate 1-dehydrogenase: zwf.
2) D-Glucono-1,5-lactone 6-phosphate => 6-Phospho-D-gluconate. D-Glucono-1,5-lactone 6-phosphate + H2O <=> 6-Phospho-D-gluconate (R02035, EC 3.1.1.31). Catalysed by 6-phosphogluconolactonase: pgl (OQ292_08445); 6-phosphogluconolactonase: OQ292_29970.
3) 6-Phospho-D-gluconate => D-Ribulose 5-phosphate. 6-Phospho-D-gluconate + NADP+ <=> D-Ribulose 5-phosphate + CO2 + NADPH + H+ (R01528, EC 1.1.1.44). Catalysed by 6-phosphogluconate dehydrogenase: gndA (OQ292_09360). Alternatively: 6-Phospho-D-gluconate + NAD+ <=> D-Ribulose 5-phosphate + CO2 + NADH + H+ (R10221, EC 1.1.1.343). Catalysed by 6-phosphogluconate dehydrogenase: gndA.
4) D-Ribulose 5-phosphate <=> D-Xylulose 5-phosphate (R01529, EC 5.1.3.1). Catalysed by ribulose-phosphate 3-epimerase: OQ292_17095, rpe (OQ292_19025).
5) From the product of step 3: D-Ribulose 5-phosphate <=> D-Ribose 5-phosphate. D-Ribose 5-phosphate <=> D-Ribulose 5-phosphate (R01056, EC 5.3.1.6). Catalysed by ribose 5-phosphate isomerase A: rpiA (OQ292_30225); ribose 5-phosphate isomerase B: rpiB (OQ292_00150).
6) D-Ribose 5-phosphate + D-Xylulose 5-phosphate <=> Sedoheptulose 7-phosphate + D-Glyceraldehyde 3-phosphate. Sedoheptulose 7-phosphate + D-Glyceraldehyde 3-phosphate <=> D-Ribose 5-phosphate + D-Xylulose 5-phosphate (R01641, EC 2.2.1.1). Catalysed by transketolase: OQ292_10620, OQ292_31945, OQ292_31950.
7) Sedoheptulose 7-phosphate + D-Glyceraldehyde 3-phosphate <=> D-Erythrose 4-phosphate + D-Fructose 6-phosphate (R08575, EC 2.2.1.2). Catalysed by transaldolase: fsa (OQ292_14035).
8) D-Erythrose 4-phosphate + D-Xylulose 5-phosphate <=> D-Fructose 6-phosphate + D-Glyceraldehyde 3-phosphate. D-Fructose 6-phosphate + D-Glyceraldehyde 3-phosphate <=> D-Erythrose 4-phosphate + D-Xylulose 5-phosphate (R01067, EC 2.2.1.1). Catalysed by transketolase: OQ292_10620, OQ292_31945, OQ292_31950.
9) D-Fructose 6-phosphate <=> alpha-D-Glucose 6-phosphate. alpha-D-Glucose 6-phosphate <=> D-Fructose 6-phosphate (R13199, EC 5.3.1.9). Catalysed by glucose-6-phosphate isomerase: pgi (OQ292_18125).
10) alpha-D-Glucose 6-phosphate <=> beta-D-Glucose 6-phosphate (R02739, EC 5.3.1.9). Catalysed by glucose-6-phosphate isomerase: pgi.

## Formaldehyde assimilation, ribulose monophosphate pathway (module M00345, complete in this genome)
1) D-Ribulose 5-phosphate + Formaldehyde <=> D-arabino-Hex-3-ulose 6-phosphate (R05338, EC 4.1.2.43). Catalysed by 3-hexulose-6-phosphate synthase: OQ292_29210.
2) D-arabino-Hex-3-ulose 6-phosphate <=> D-Fructose 6-phosphate (R05339, EC 5.3.1.27). Catalysed by 6-phospho-3-hexuloisomerase: hxlB (OQ292_29205).
3) D-Fructose 6-phosphate => D-Fructose 1,6-bisphosphate. ATP + D-Fructose 6-phosphate <=> ADP + D-Fructose 1,6-bisphosphate (R00756, EC 2.7.1.11). Catalysed by 6-phosphofructokinase 1: pfkA (OQ292_07775); ATP-dependent phosphofructokinase / diphosphate-dependent phosphofructokinase: OQ292_32925, OQ292_34400.
4) D-Fructose 1,6-bisphosphate <=> D-Glyceraldehyde 3-phosphate. D-Fructose 1,6-bisphosphate <=> Glycerone phosphate + D-Glyceraldehyde 3-phosphate (R01068, EC 4.1.2.13). Catalysed by fructose-bisphosphate aldolase, class II: fbaA (OQ292_19200).

## Further reactions
- 2-Dehydro-3-deoxy-6-phospho-D-gluconate <=> D-Glyceraldehyde 3-phosphate + Pyruvate (R05605, EC 4.1.2.14). Catalysed by 2-dehydro-3-deoxyphosphogluconate aldolase / (4S)-4-hydroxy-2-oxoglutarate aldolase: OQ292_13510, OQ292_22375.
- D-Ribose 5-phosphate <=> 5-Phospho-alpha-D-ribose 1-diphosphate. ATP + D-Ribose 5-phosphate <=> AMP + 5-Phospho-alpha-D-ribose 1-diphosphate (R01049, EC 2.7.6.1). Catalysed by ribose-phosphate pyrophosphokinase: prs (OQ292_03980), OQ292_40025.
- 2-Dehydro-3-deoxy-D-gluconate => 2-Dehydro-3-deoxy-6-phospho-D-gluconate. ATP + 2-Dehydro-3-deoxy-D-gluconate <=> ADP + 2-Dehydro-3-deoxy-6-phospho-D-gluconate (R01541, EC 2.7.1.45). Catalysed by 2-dehydro-3-deoxygluconokinase: OQ292_13515, OQ292_34405.
- D-Xylulose 5-phosphate => D-Glyceraldehyde 3-phosphate. D-Xylulose 5-phosphate + Orthophosphate <=> Acetyl phosphate + D-Glyceraldehyde 3-phosphate + H2O (R01621, EC 4.1.2.9). Catalysed by xylulose-5-phosphate/fructose-6-phosphate phosphoketolase: OQ292_31255.
- D-Fructose 6-phosphate <=> D-Fructose 1,6-bisphosphate. Diphosphate + D-Fructose 6-phosphate <=> Orthophosphate + D-Fructose 1,6-bisphosphate (R00764, EC 2.7.1.90). Catalysed by ATP-dependent phosphofructokinase / diphosphate-dependent phosphofructokinase: OQ292_32925, OQ292_34400.
- D-Fructose 1,6-bisphosphate => D-Fructose 6-phosphate. D-Fructose 1,6-bisphosphate + H2O <=> D-Fructose 6-phosphate + Orthophosphate (R00762, EC 3.1.3.11). Catalysed by fructose-1,6-bisphosphatase I: fbp (OQ292_04620).
- alpha-D-Glucose 6-phosphate <=> beta-D-Fructose 6-phosphate (R02740, EC 5.3.1.9). Catalysed by glucose-6-phosphate isomerase: pgi.
- D-Gluconic acid => 6-Phospho-D-gluconate. ATP + D-Gluconic acid <=> ADP + 6-Phospho-D-gluconate (R01737, EC 2.7.1.12). Catalysed by gluconokinase: OQ292_08545.
- D-Glucono-1,5-lactone => D-Gluconic acid. D-Glucono-1,5-lactone + H2O <=> D-Gluconic acid (R01519, EC 3.1.1.17). Catalysed by gluconolactonase: OQ292_13610, OQ292_25550.
- D-Ribose <=> D-Ribose 5-phosphate. ATP + D-Ribose <=> ADP + D-Ribose 5-phosphate (R01051, EC 2.7.1.15). Catalysed by ribokinase: rbsK (OQ292_30540).
- beta-D-Glucose <=> D-Glucono-1,5-lactone. beta-D-Glucose + NAD+ <=> D-Glucono-1,5-lactone + NADH + H+ (R01520, EC 1.1.1.47). Catalysed by glucose 1-dehydrogenase: OQ292_05195, OQ292_24355.
- beta-D-Glucose <=> D-Glucono-1,5-lactone. beta-D-Glucose + NADP+ <=> D-Glucono-1,5-lactone + NADPH + H+ (R01521, EC 1.1.1.47). Catalysed by glucose 1-dehydrogenase: OQ292_05195, OQ292_24355.
- 2-Deoxy-D-ribose 5-phosphate <=> D-Glyceraldehyde 3-phosphate. 2-Deoxy-D-ribose 5-phosphate <=> D-Glyceraldehyde 3-phosphate + Acetaldehyde (R01066, EC 4.1.2.4). Catalysed by deoxyribose-phosphate aldolase: deoC (OQ292_12660).
- Deoxyribose <=> 2-Deoxy-D-ribose 5-phosphate. 2-Deoxy-D-ribose 5-phosphate + ADP <=> Deoxyribose + ATP (R02750, EC 2.7.1.15). Catalysed by ribokinase: rbsK.
- D-Glucose => D-Glucono-1,5-lactone. D-Glucose + Ubiquinone <=> D-Glucono-1,5-lactone + Ubiquinol (R06620, EC 1.1.5.2). Catalysed by quinoprotein glucose dehydrogenase: OQ292_32515, OQ292_33845.

## Modules complete in this genome
- Formaldehyde assimilation, ribulose monophosphate pathway (M00345)
- Pentose phosphate pathway (Pentose phosphate cycle) (M00004)
- PRPP biosynthesis, ribose-5P => PRPP (M00005)
- Pentose phosphate pathway, oxidative phase, glucose-6P => ribulose-5P (M00006)
- Pentose phosphate pathway, non-oxidative phase, fructose-6P => ribose-5P (M00007)
- Pentose phosphate pathway, archaea, fructose-6P => ribose-5P (M00580)
